Organism: Aegilops tauschii
Source: MapMan bin assignment (PLAZA 5.0)

Genes assigned to this bin (1):
- AET1Gv20878200

MapMan bin: Cellular respiration > oxidative phosphorylation > NADH dehydrogenase complex > non-core modules > alpha subcomplex > component NDUFA3
Identifier: 2.4.1.4.1.3
Parent bin: Cellular respiration > oxidative phosphorylation > NADH dehydrogenase complex > non-core modules > alpha subcomplex
